Organism: Physcomitrium patens
Source: MapMan bin assignment (MapMan store resource 542)

Genes assigned to this bin (1):
- pp3c8_15880v3.1

MapMan bin: Protein translocation > nucleus > nuclear pore complex (NPC) > outer ring > scaffold nucleoporin (NUP107)
Identifier: 23.5.1.1.2
Parent bin: Protein translocation > nucleus > nuclear pore complex (NPC) > outer ring
